# Base excision repair - Archaeoglobus sulfaticallidus
KEGG pathway ast03410
Organism: Archaeoglobus sulfaticallidus (Prokaryotes > Archaea > Methanobacteriota > Archaeoglobus)
Genes are placed on KEGG's reference pathway by orthology. The organism may not use every step.
Class: Genetic Information Processing > Replication and repair

Base excision repair (BER) is the predominant DNA damage repair pathway for the processing of small base lesions, derived from oxidation and alkylation damages. BER is normally defined as DNA repair initiated by lesion-specific DNA glycosylases and completed by either of the two sub-pathways: short-patch BER where only one nucleotide is replaced and long-patch BER where 2-13 nucleotides are replaced. Each sub-pathway of BER relies on the formation of protein complexes that assemble at the site of the DNA lesion and facilitate repair in a coordinated fashion. This process of complex formation appears to provide an increase in specificity and efficiency to the BER pathway, thereby facilitating the maintenance of genome integrity by preventing the accumulation of highly toxic repair intermediates.

## Genes
- Asulf_01604: DNA-(apurinic or apyrimidinic site) lyase/endonuclease III [K10773; EC 3.2.2.-, 4.2.99.18]
- Asulf_01354: hypothetical protein [K03575; EC 3.2.2.31]
- Asulf_01622: monomeric archaeal DNA polymerase sliding clamp [K04802]
- Asulf_01499: monomeric archaeal DNA polymerase sliding clamp [K04802]
- Asulf_02102: flap endonuclease 1 [K04799; EC 3.1.-.-]
- Asulf_01636: DNA ligase I, ATP-dependent (dnl1) [K10747; EC 6.5.1.1, 6.5.1.6, 6.5.1.7]
- Asulf_00995: uracil-DNA glycosylase, family 4 [K21929; EC 3.2.2.27]
- Asulf_02094: Exodeoxyribonuclease III [K01142; EC 3.1.11.2]
- Asulf_01230: Single-stranded DNA-specific exonuclease [K07462; EC 3.1.-.-]
- Asulf_00393: hypothetical protein [K07462; EC 3.1.-.-]
- Asulf_00131: Single-stranded DNA-specific exonuclease [K07462; EC 3.1.-.-]
